L-histidine degradation into L-glutamate in Actinocatenispora rupis

Class: Amino-acid degradation. Proteins placed by automatic annotation (unreviewed entries).

Sub-pathway: N-formimidoyl-L-glutamate from L-histidine
Step 1 of 3: histidine ammonia-lyase (EC 4.3.1.3). Genes: hutH (Aru02nite_14890, A0A8J3J1X9)
  L-histidine = trans-urocanate + NH4(+) [RHEA:21232]
Step 2 of 3: urocanate hydratase (EC 4.2.1.49). Genes: hutU (Aru02nite_14930, A0A8J3NCM4)
  4-imidazolone-5-propanoate = trans-urocanate + H2O [RHEA:13101]
Step 3 of 3: imidazolonepropionase (EC 3.5.2.7). Genes: hutI (Aru02nite_14900, A0A8J3IVA6)
  4-imidazolone-5-propanoate + H2O = N-formimidoyl-L-glutamate [RHEA:23660]
